RNA polymerase - Roseibium porphyridii
KEGG pathway rpop03020
Organism: Roseibium porphyridii (Prokaryotes > Bacteria > Alphaproteobacteria > Roseibium)
Projected from a reference pathway through KEGG orthologs, so not all of it need apply to this organism.
Class: Genetic Information Processing > Transcription

Genes
  rpoB (K1718_13495): DNA-directed RNA polymerase subunit beta [K03043; EC 2.7.7.6]
  rpoC (K1718_13500): DNA-directed RNA polymerase subunit beta' [K03046; EC 2.7.7.6]
  K1718_13655: DNA-directed RNA polymerase subunit alpha [K03040; EC 2.7.7.6]
  rpoZ (K1718_18865): DNA-directed RNA polymerase subunit omega [K03060; EC 2.7.7.6]
